Organism: Actinomadura logoneensis. Proteins placed by automatic annotation (unreviewed entries).

Sub-pathway: pyridoxine 5'-phosphate from D-erythrose 4-phosphate
Step 3 of 5: phosphoserine transaminase (EC 2.6.1.52). Genes: serC (DZF91_11465, A0A372JNG1)
  4-(phosphooxy)-L-threonine + 2-oxoglutarate = (R)-3-hydroxy-2-oxo-4-phosphooxybutanoate + L-glutamate [RHEA:16573]
  O-phospho-L-serine + 2-oxoglutarate = 3-phosphooxypyruvate + L-glutamate [RHEA:14329]

Pathway: pyridoxine 5'-phosphate biosynthesis (cofactor biosynthesis) in Actinomadura logoneensis.
